Organism: Allium sativum
Source: MapMan bin assignment (PLAZA 5.0)

Genes assigned to this bin (5):
Asa0G05831, Asa1G01799, Asa1G04846, Asa2G07138, Asa4G02864

MapMan bin: RNA processing > messenger ribonucleoparticle (mRNP) export > TREX/THO mRNP trafficking complex > UAP56-associated mRNA export factor (MOS11)
Identifier: 16.10.1.4
Parent bin: RNA processing > messenger ribonucleoparticle (mRNP) export > TREX/THO mRNP trafficking complex
